# Streptomycin biosynthesis - Anabaena cylindrica
KEGG pathway acy00521
Organism: Anabaena cylindrica (Prokaryotes > Bacteria > Cyanobacteriota > Anabaena)
Genes are placed on KEGG's reference pathway by orthology. The organism may not use every step.
Class: Metabolism > Biosynthesis of other secondary metabolites

Streptomycin is an aminocyclitol-aminoglycoside antibiotic produced by Streptomyces griseus. Streptomycin consists of aminocyclitol (streptidine), 6-deoxyhexose (streptose), and N-methyl-L-glucosamine moieties, which are formed by independent biosynthetic pathways. All of the moieties are derived from D-glucose. The streptidine moiety is synthesized via myo-inositol, which is then oxidized at C-1 and transaminated to give scyllo-inosamine. After phosphorylation, the compound is transamidinated by arginine. The same procedure is repeated at the C-3 position. The streptose moiety is made from D-glucose via a dTDP-glucose pathway. The exact biosynthetic route for the N-methyl-L-glucosamine moiety is unknown, though the biosynthetic gene cluster have been proposed.

dTDP-L-Rha biosynthesis, Glc-1P => dTDP-L-Rha (module M00793, partly present):
(1) D-Glucose 1-phosphate => dTDP-glucose. Reaction R02328. No gene is listed for this step.
(2) dTDP-glucose => dTDP-4-oxo-6-deoxy-D-glucose. dTDP-glucose <=> dTDP-4-oxo-6-deoxy-D-glucose + H2O (R06513, EC 4.2.1.46). Catalysed by dTDP-glucose 4,6-dehydratase: Anacy_2845.
(3) dTDP-4-oxo-6-deoxy-D-glucose <=> dTDP-4-dehydro-beta-L-rhamnose (R06514, EC 5.1.3.13). Catalysed by dTDP-4-dehydrorhamnose 3,5-epimerase: Anacy_0287.
(4) dTDP-4-dehydro-beta-L-rhamnose => dTDP-L-rhamnose. dTDP-L-rhamnose + NADP+ <=> dTDP-4-dehydro-beta-L-rhamnose + NADPH + H+ (R02777, EC 1.1.1.133). Catalysed by dTDP-4-dehydrorhamnose reductase: Anacy_1934.

Further reactions:
1D-myo-Inositol 3-phosphate => myo-Inositol. 1D-myo-Inositol 3-phosphate + H2O <=> myo-Inositol + Orthophosphate (R01187, EC 3.1.3.25). Catalysed by myo-inositol-1(or 4)-monophosphatase: Anacy_0369, Anacy_4891.
D-Glucose => D-Glucose 6-phosphate. ATP + D-Glucose <=> ADP + D-Glucose 6-phosphate (R00299, EC 2.7.1.2). Catalysed by glucokinase: Anacy_1473; glucokinase: Anacy_1455, Anacy_1108.
